Organism: Oryza sativa ssp. indica
Source: MapMan bin assignment (PLAZA 5.0)

Patterning factor (1):
OsR498G0307302500.01

Patterning factor (1):
OsR498G1120262300.01

MapMan bin: Cell wall organisation > sporopollenin > exine wall formation
Identifier: 21.8.3
Parent bin: Cell wall organisation > sporopollenin
Child terms with annotated genes: Cell wall organisation > sporopollenin > exine wall formation > exine patterning factor (DEX1) (1); Cell wall organisation > sporopollenin > exine wall formation > exine patterning factor (NEF1) (1)
